A KEGG organism pathway
Organism: Nitrosopumilus ureiphilus (Prokaryotes > Archaea > Nitrososphaerota > Nitrosopumilus)
Genes are placed on KEGG's reference pathway by orthology. The organism may not use every step.

Reaction sequence 1 (genes listed for only part of it):
Step 1: beta-D-Glucose 6-phosphate => D-Glucono-1,5-lactone 6-phosphate. Reaction R02736 or R10907. No gene is listed for this step.
Step 2: D-Glucono-1,5-lactone 6-phosphate => 6-Phospho-D-gluconate. Reaction R02035. No gene is listed for this step.
Step 3: 6-Phospho-D-gluconate => D-Ribulose 5-phosphate. Reaction R01528 or R10221. No gene is listed for this step.
Step 4: D-Ribulose 5-phosphate <=> D-Xylulose 5-phosphate. Reaction R01529. No gene is listed for this step.
Step 5: From the product of step 3: D-Ribulose 5-phosphate <=> D-Ribose 5-phosphate. D-Ribose 5-phosphate <=> D-Ribulose 5-phosphate (R01056, EC 5.3.1.6). Catalysed by ribose 5-phosphate isomerase A: C5F50_01395.
Step 6: D-Ribose 5-phosphate + D-Xylulose 5-phosphate <=> Sedoheptulose 7-phosphate + D-Glyceraldehyde 3-phosphate. Sedoheptulose 7-phosphate + D-Glyceraldehyde 3-phosphate <=> D-Ribose 5-phosphate + D-Xylulose 5-phosphate (R01641, EC 2.2.1.1). Catalysed by transketolase: C5F50_01980, C5F50_01985.
Step 7: Sedoheptulose 7-phosphate + D-Glyceraldehyde 3-phosphate <=> D-Erythrose 4-phosphate + D-Fructose 6-phosphate (R08575, EC 2.2.1.2). Catalysed by transaldolase: fsa (C5F50_01990).
Step 8: D-Erythrose 4-phosphate + D-Xylulose 5-phosphate <=> D-Fructose 6-phosphate + D-Glyceraldehyde 3-phosphate. D-Fructose 6-phosphate + D-Glyceraldehyde 3-phosphate <=> D-Erythrose 4-phosphate + D-Xylulose 5-phosphate (R01067, EC 2.2.1.1). Catalysed by transketolase: C5F50_01980, C5F50_01985.
Step 9: D-Fructose 6-phosphate <=> alpha-D-Glucose 6-phosphate. alpha-D-Glucose 6-phosphate <=> D-Fructose 6-phosphate (R13199, EC 5.3.1.9). Catalysed by glucose/mannose-6-phosphate isomerase: C5F50_00950.
Step 10: alpha-D-Glucose 6-phosphate <=> beta-D-Glucose 6-phosphate (R02739, EC 5.3.1.9). Catalysed by glucose/mannose-6-phosphate isomerase: C5F50_00950.

Further reactions:
- D-Fructose 1,6-bisphosphate <=> D-Glyceraldehyde 3-phosphate. D-Fructose 1,6-bisphosphate <=> Glycerone phosphate + D-Glyceraldehyde 3-phosphate (R01068, EC 4.1.2.13). Catalysed by fructose 1,6-bisphosphate aldolase/phosphatase: C5F50_07960; fructose-bisphosphate aldolase / 2-amino-3,7-dideoxy-D-threo-hept-6-ulosonate synthase: C5F50_04220.
- D-Ribose 5-phosphate <=> 5-Phospho-alpha-D-ribose 1-diphosphate. ATP + D-Ribose 5-phosphate <=> AMP + 5-Phospho-alpha-D-ribose 1-diphosphate (R01049, EC 2.7.6.1). Catalysed by ribose-phosphate pyrophosphokinase: C5F50_03380, C5F50_12505.
- D-Fructose 1,6-bisphosphate => D-Fructose 6-phosphate. D-Fructose 1,6-bisphosphate + H2O <=> D-Fructose 6-phosphate + Orthophosphate (R00762, EC 3.1.3.11). Catalysed by fructose 1,6-bisphosphate aldolase/phosphatase: C5F50_07960.
- alpha-D-Glucose 6-phosphate <=> beta-D-Fructose 6-phosphate (R02740, EC 5.3.1.9). Catalysed by glucose/mannose-6-phosphate isomerase: C5F50_00950.
- D-Glycerate => 2-Phospho-D-glycerate. D-Glycerate + ATP <=> 2-Phospho-D-glycerate + ADP (R08572, EC 2.7.1.165). Catalysed by glycerate 2-kinase: C5F50_08700.
- alpha-D-Ribose 1-phosphate <=> D-Ribose 5-phosphate (R01057, EC 5.4.2.2). Catalysed by phosphomannomutase / phosphoglucomutase: glmM (C5F50_01430).

The pathway described above: Pentose phosphate pathway - Nitrosopumilus ureiphilus
KEGG pathway nue00030
Class: Metabolism > Carbohydrate metabolism

The pentose phosphate pathway is a process of glucose turnover that produces NADPH as reducing equivalents and pentoses as essential parts of nucleotides. There are two different phases in the pathway. One is irreversible oxidative phase in which glucose-6P is converted to ribulose-5P by oxidative decarboxylation, and NADPH is generated. The other is reversible non-oxidative phase in which phosphorylated sugars are interconverted to generate xylulose-5P, ribulose-5P, and ribose-5P. Phosphoribosyl pyrophosphate (PRPP) formed from ribose-5P is an activated compound used in the biosynthesis of histidine and purine/pyrimidine nucleotides. This pathway map also shows the Entner-Doudoroff pathway where 6-P-gluconate is dehydrated and then cleaved into pyruvate and glyceraldehyde-3P.

Modules complete in this genome:
- PRPP biosynthesis, ribose-5P => PRPP (M00005)
